Organism: Weissella paramesenteroides ATCC 33313. Proteins placed by automatic annotation (unreviewed entries).

Sub-pathway: glycine from L-serine
Step 1 of 1: glycine hydroxymethyltransferase (EC 2.1.2.1). Genes: glyA (HMPREF0877_0505, C5R960)
  (6R)-5,10-methylene-5,6,7,8-tetrahydrofolate + glycine + H2O = (6S)-5,6,7,8-tetrahydrofolate + L-serine [RHEA:15481]

Pathway: glycine biosynthesis (amino-acid biosynthesis) in Weissella paramesenteroides ATCC 33313.
